Pyruvate fermentation to lactate in Panthera tigris altaica

Class: Fermentation. Proteins placed by automatic annotation (unreviewed entries).

Sub-pathway: (S)-lactate from pyruvate
Step 1 of 1: L-lactate dehydrogenase (EC 1.1.1.27). Genes: ENSPTIG00000007918.1 (A0A8C9JE75), ENSPTIG00000008118.1 (A0A8C9JMQ0), ENSPTIG00000016734.1 (A0A8C9K937)
  (S)-lactate + NAD(+) = pyruvate + NADH + H(+) [RHEA:23444]
